Organism: Lonicera japonica
Source: MapMan bin assignment (PLAZA 5.0)

Genes assigned to this bin (1):
- Lj4A782T79

MapMan bin: RNA biosynthesis > RNA polymerase II-dependent transcription > transcription co-activation > MEDIATOR complex > head module > component MED18
Identifier: 15.3.4.4.1.5
Parent bin: RNA biosynthesis > RNA polymerase II-dependent transcription > transcription co-activation > MEDIATOR complex > head module
